Acarbose and validamycin biosynthesis - Halosimplex rubrum
KEGG pathway hrr00525
Organism: Halosimplex rubrum (Prokaryotes > Archaea > Methanobacteriota > Halosimplex)
Derived from the reference map by orthology, which does not show that the pathway is active here.
Class: Metabolism > Biosynthesis of other secondary metabolites

## Reactions
- D-Glucose 1-phosphate => dTDP-glucose. dTTP + D-Glucose 1-phosphate <=> Diphosphate + dTDP-glucose (R02328, EC 2.7.7.24). Catalysed by glucose-1-phosphate thymidylyltransferase: HZS55_05300, HZS55_05645, HZS55_05985, HZS55_06225, HZS55_08250, HZS55_10130, HZS55_21130; UDP-N-acetylglucosamine diphosphorylase / glucose-1-phosphate thymidylyltransferase / UDP-N-acetylgalactosamine diphosphorylase / glucosamine-1-phosphate N-acetyltransferase / galactosamine-1-phosphate N-acetyltransferase: HZS55_16345.
- dTDP-glucose => dTDP-4-oxo-6-deoxy-D-glucose. dTDP-glucose <=> dTDP-4-oxo-6-deoxy-D-glucose + H2O (R06513, EC 4.2.1.46). Catalysed by dTDP-glucose 4,6-dehydratase: rfbB (HZS55_05970), rfbB (HZS55_08270).

## Compounds on the reference map, across all species
D-Glucose 1-phosphate; dTDP-glucose; dTDP-4-amino-4,6-dideoxy-D-glucose; Acarbose; dTDP-4-oxo-6-deoxy-D-glucose; Validamycin A; 2-epi-5-epi-Valiolone; 2-epi-5-epi-Valiolone 7-phosphate; 5-epi-Valiolone 7-phosphate; 5-epi-Valiolone; 2-Keto-5-epi-valiolone; Valienone; Valienone 7-phosphate; Salbostatin; Cetoniacytone A; Validoxylamine A; alpha-D-Sedoheptulopyranose 7-phosphate; Acarbose 7IV-phosphate; 5-epi-Valiolol 7-phosphate; 1-epi-Valienol 7-phosphate; 1,7-Diphospho-1-epi-valienol; NDP-1-epi-valienol 7-phosphate; dTDP-acarviose-7-phosphate; 1-epi-Valienol 1-phosphate; NDP-1-epi-valienol; Salbostatin 6'-phosphate; Validamine 7-phosphate; Validone 7-phosphate; Validoxylamine A 7'-phosphate; 2-Amino-5-epi-valiolone; 2-Aminovalienone; Cetoniacytone B; Validamycin B; Valienol 1-phosphate; GDP-valienol; Valienol 7-phosphate

## Related pathways
- Pentose phosphate pathway; Amino sugar and nucleotide sugar metabolism
